Phenylalanine, tyrosine and tryptophan biosynthesis - Trichlorobacter lovleyi
KEGG pathway glo00400
Organism: Trichlorobacter lovleyi (Prokaryotes > Bacteria > Thermodesulfobacteriota > Trichlorobacter)
Derived from the reference map by orthology, which does not show that the pathway is active here.
Class: Metabolism > Amino acid metabolism

[Shikimate pathway, phosphoenolpyruvate + erythrose-4P => chorismate (module M00022, complete in this genome)]
(1) Phosphoenolpyruvate + D-Erythrose 4-phosphate => 2-Dehydro-3-deoxy-D-arabino-heptonate 7-phosphate. Phosphoenolpyruvate + D-Erythrose 4-phosphate + H2O <=> 2-Dehydro-3-deoxy-D-arabino-heptonate 7-phosphate + Orthophosphate (R01826, EC 2.5.1.54). Catalysed by 3-deoxy-7-phosphoheptulonate synthase: Glov_2496; 3-deoxy-7-phosphoheptulonate synthase: Glov_0911, Glov_2678, Glov_2802.
(2) 2-Dehydro-3-deoxy-D-arabino-heptonate 7-phosphate => 3-Dehydroquinate. 2-Dehydro-3-deoxy-D-arabino-heptonate 7-phosphate <=> 3-Dehydroquinate + Orthophosphate (R03083, EC 4.2.3.4). Catalysed by 3-dehydroquinate synthase: Glov_0789, Glov_1592.
(3) 3-Dehydroquinate <=> 3-Dehydroshikimate. 3-Dehydroquinate <=> 3-Dehydroshikimate + H2O (R03084, EC 4.2.1.10). Catalysed by 3-dehydroquinate dehydratase II: Glov_1595.
(4) 3-Dehydroshikimate <=> Shikimate. Shikimate + NADP+ <=> 3-Dehydroshikimate + NADPH + H+ (R02413, EC 1.1.1.25). Catalysed by shikimate dehydrogenase: Glov_1652.
(5) Shikimate => Shikimate 3-phosphate. ATP + Shikimate <=> ADP + Shikimate 3-phosphate (R02412, EC 2.7.1.71). Catalysed by shikimate kinase: Glov_1591, Glov_3097.
(6) Shikimate 3-phosphate <=> 5-O-(1-Carboxyvinyl)-3-phosphoshikimate. Phosphoenolpyruvate + Shikimate 3-phosphate <=> Orthophosphate + 5-O-(1-Carboxyvinyl)-3-phosphoshikimate (R03460, EC 2.5.1.19). Catalysed by 3-phosphoshikimate 1-carboxyvinyltransferase: Glov_2148.
(7) 5-O-(1-Carboxyvinyl)-3-phosphoshikimate => Chorismate. 5-O-(1-Carboxyvinyl)-3-phosphoshikimate <=> Chorismate + Orthophosphate (R01714, EC 4.2.3.5). Catalysed by chorismate synthase: Glov_1590.

[Tryptophan biosynthesis, chorismate => tryptophan (module M00023, complete in this genome)]
(1) Chorismate => Anthranilate. Chorismate + Ammonia <=> Anthranilate + Pyruvate + H2O (R00985, EC 4.1.3.27). Catalysed by anthranilate synthase component I: Glov_2547; anthranilate synthase component II: Glov_2543. Alternatively: Chorismate + L-Glutamine <=> Anthranilate + Pyruvate + L-Glutamate (R00986, EC 4.1.3.27). Catalysed by anthranilate synthase component I: Glov_2547; anthranilate synthase component II: Glov_2543.
(2) Anthranilate <=> N-(5-Phospho-D-ribosyl)anthranilate. N-(5-Phospho-D-ribosyl)anthranilate + Diphosphate <=> Anthranilate + 5-Phospho-alpha-D-ribose 1-diphosphate (R01073, EC 2.4.2.18). Catalysed by anthranilate phosphoribosyltransferase: Glov_2485.
(3) N-(5-Phospho-D-ribosyl)anthranilate <=> 1-(2-Carboxyphenylamino)-1-deoxy-D-ribulose 5-phosphate (R03509, EC 5.3.1.24). Catalysed by phosphoribosylanthranilate isomerase: Glov_1212.
(4) 1-(2-Carboxyphenylamino)-1-deoxy-D-ribulose 5-phosphate <=> Indoleglycerol phosphate. 1-(2-Carboxyphenylamino)-1-deoxy-D-ribulose 5-phosphate <=> Indoleglycerol phosphate + CO2 + H2O (R03508, EC 4.1.1.48). Catalysed by indole-3-glycerol phosphate synthase: Glov_2484.
(5) Indoleglycerol phosphate <=> L-Tryptophan. L-Serine + Indoleglycerol phosphate <=> L-Tryptophan + D-Glyceraldehyde 3-phosphate + H2O (R02722, EC 4.2.1.20). Catalysed by tryptophan synthase alpha chain: Glov_1238; tryptophan synthase beta chain: Glov_1211; tryptophan synthase beta chain: Glov_1213.

[Phenylalanine biosynthesis, chorismate => phenylpyruvate => phenylalanine (module M00024, partly present)]
(1) Chorismate <=> Prephenate (R01715, EC 5.4.99.5). Catalysed by chorismate mutase: Glov_1647; chorismate mutase / prephenate dehydratase: Glov_2150.
(2) Prephenate => Phenylpyruvate. Prephenate <=> Phenylpyruvate + H2O + CO2 (R01373, EC 4.2.1.51). Catalysed by chorismate mutase / prephenate dehydratase: Glov_2150.
(3) Phenylpyruvate <=> L-Phenylalanine. L-Phenylalanine + 2-Oxoglutarate <=> Phenylpyruvate + L-Glutamate (R00694, EC 2.6.1.1, 2.6.1.9). Catalysed by aspartate aminotransferase: Glov_1768; histidinol-phosphate aminotransferase: Glov_0823, Glov_2405; aspartate aminotransferase: Glov_2600.

[Tyrosine biosynthesis, chorismate => HPP => tyrosine (module M00025, partly present)]
(1) Chorismate <=> Prephenate. Reaction R01715 (Glov_1647, Glov_2150), as in step 1 of module M00024.
(2) Prephenate <=> 3-(4-Hydroxyphenyl)pyruvate. Prephenate + NAD+ <=> 3-(4-Hydroxyphenyl)pyruvate + CO2 + NADH + H+ (R01728, EC 1.3.1.12). Catalysed by prephenate dehydrogenase: Glov_2149.
(3) 3-(4-Hydroxyphenyl)pyruvate <=> L-Tyrosine. L-Tyrosine + 2-Oxoglutarate <=> 3-(4-Hydroxyphenyl)pyruvate + L-Glutamate (R00734, EC 2.6.1.1, 2.6.1.9). Catalysed by aspartate aminotransferase: Glov_1768; histidinol-phosphate aminotransferase: Glov_0823, Glov_2405; aspartate aminotransferase: Glov_2600.

[Further reactions]
- L-Arogenate => L-Phenylalanine. L-Arogenate <=> L-Phenylalanine + H2O + CO2 (R00691, EC 4.2.1.51). Catalysed by chorismate mutase / prephenate dehydratase: Glov_2150.
- Indoleglycerol phosphate <=> Indole. Indoleglycerol phosphate <=> Indole + D-Glyceraldehyde 3-phosphate (R02340, EC 4.2.1.20). Catalysed by tryptophan synthase alpha chain: Glov_1238; tryptophan synthase beta chain: Glov_1211; tryptophan synthase beta chain: Glov_1213.
- Indole => L-Tryptophan. L-Serine + Indole <=> L-Tryptophan + H2O (R00674, EC 4.2.1.20). Catalysed by tryptophan synthase alpha chain: Glov_1238; tryptophan synthase beta chain: Glov_1211; tryptophan synthase beta chain: Glov_1213.

[Modules complete in this genome]
- Shikimate pathway, phosphoenolpyruvate + erythrose-4P => chorismate (M00022)
- Tryptophan biosynthesis, chorismate => tryptophan (M00023)
